Organism: Aegilops tauschii
Source: MapMan bin assignment (PLAZA 5.0)

Maturase (1):
AET3Gv21194100

CPTH factor (2):
AET1Gv20896500 AET3Gv20629400

Factor (1):
AET1Gv20149100

Factor (1):
AET7Gv20617700

Ribonuclease (1):
AET3Gv20759100

Helicase (1):
AET6Gv20771300

Basal factor (1):
AET1Gv20976900

Factor (1):
AET1Gv20614100

Factor (1):
AET2Gv20447500

CRS2-CAF factor complexes (2):
AET3Gv20438300, AET3Gv20435300

MapMan bin: RNA processing > organelle machinery > pre-mRNA splicing > plastidial RNA splicing > group-II intron splicing
Identifier: 16.11.4.1.1
Parent bin: RNA processing > organelle machinery > pre-mRNA splicing > plastidial RNA splicing
Child terms with annotated genes: RNA processing > organelle machinery > pre-mRNA splicing > plastidial RNA splicing > group-II intron splicing > maturase (MatK) (1); RNA processing > organelle machinery > pre-mRNA splicing > plastidial RNA splicing > group-II intron splicing > cPTH splicing factor (2); RNA processing > organelle machinery > pre-mRNA splicing > plastidial RNA splicing > group-II intron splicing > splicing factor (WSL4) (1); RNA processing > organelle machinery > pre-mRNA splicing > plastidial RNA splicing > group-II intron splicing > splicing factor (PBF2) (1); RNA processing > organelle machinery > pre-mRNA splicing > plastidial RNA splicing > group-II intron splicing > ribonuclease (RNC1) (1); RNA processing > organelle machinery > pre-mRNA splicing > plastidial RNA splicing > group-II intron splicing > RNA helicase (ISE2) (1); RNA processing > organelle machinery > pre-mRNA splicing > plastidial RNA splicing > group-II intron splicing > basal splicing factor (WTF1) (1); RNA processing > organelle machinery > pre-mRNA splicing > plastidial RNA splicing > group-II intron splicing > splicing factor (mTERF4) (1); RNA processing > organelle machinery > pre-mRNA splicing > plastidial RNA splicing > group-II intron splicing > splicing factor (THA8) (1); RNA processing > organelle machinery > pre-mRNA splicing > plastidial RNA splicing > group-II intron splicing > CRS2-CAF splicing factor complexes (2)
